# Cytoskeleton organisation > microtubular network > microtubule Tubulin heterodimer formation > Augmin gamma-Tubulin Ring Complex recruiting complex > component AUG8

Organism: Carpinus fangiana
Source: MapMan bin assignment (PLAZA 5.0)

Genes assigned to this bin (1):
- Cfa020800

Identifier: 20.1.2.2.8
Parent bin: Cytoskeleton organisation > microtubular network > microtubule Tubulin heterodimer formation > Augmin gamma-Tubulin Ring Complex recruiting complex
